Carbohydrates and related molecules in Rheinheimera baltica DSM 14885
Subsystem of EMBL GEMs Rheinheimera baltica DSM 14885, a genome-scale metabolic model of Rheinheimera baltica DSM 14885. It holds 4 reactions and 3 genes.
The model file names no subsystems; reactions are grouped by the subsystem or pathway that their identifiers have in BiGG, VMH, KEGG or MetaCyc, so a group may be only a fragment of its pathway.

- Starch → Dextrin in the extracellular space. Alpha amylase (EC 3.2.1.1), encoded by WP_051219726.1.
- H2O + Nicotinamide adenine dinucleotide + Propanal → 2 H+ + Nicotinamide adenine dinucleotide - reduced + Propionate (n-C3:0) in the cytosol. Aldehyde dehydrogenase  propanal  NAD, encoded by WP_037053414.1.
- 2 Glyoxylate + H+ → CO2 + 2 Hydroxy 3 oxopropanoate in the cytosol. Glyoxalate carboligase (EC 4.1.1.47), no gene assigned.
- (R)-Glycerate + Nicotinamide adenine dinucleotide ⇌ H+ + Nicotinamide adenine dinucleotide - reduced + 2 Hydroxy 3 oxopropanoate in the cytosol. 2 hydroxy 3 oxopropionate reductase  NAD (EC 1.1.1, 1.1.1.60), encoded by WP_027669556.1.

Genes: WP_051219726.1, WP_037053414.1, WP_027669556.1